Cell wall organisation > hemicellulose > heteromannan > biosynthesis > mannan synthase activities > mannan synthase (CSLD)
Phyllostachys edulis, MapMan bin assignment (PLAZA 5.0)

Identifier: 21.2.3.1.1.2
Parent bin: Cell wall organisation > hemicellulose > heteromannan > biosynthesis > mannan synthase activities

Genes assigned to this bin (8):
PH02Gene02580 PH02Gene03952 PH02Gene07363 PH02Gene17112 PH02Gene28945 PH02Gene29050 PH02Gene33914 PH02Gene42789
